Cell wall organisation > lignin > monolignol biosynthesis > caffeoyl shikimate esterase (CSE)
Amborella trichopoda, MapMan bin assignment (PLAZA 5.0)

Identifier: 21.6.1.3
Parent bin: Cell wall organisation > lignin > monolignol biosynthesis

Genes assigned to this bin (1):
- ATR0051G067
